Urea degradation in Halostagnicola larsenii XH-48

Class: Nitrogen metabolism. Proteins placed by automatic annotation (unreviewed entries).

Sub-pathway: CO(2) and NH(3) from urea (urease route)
Step 1 of 1: urease (EC 3.5.1.5). Genes: ureA (HALLA_10650, W0JKH6), ureB (HALLA_10640, W0JKW7), ureC (HALLA_10645, W0JPY5)
  urea + 2 H2O + H(+) = hydrogencarbonate + 2 NH4(+) [RHEA:20557]
